DNA replication in Candidatus Liberibacter americanus str. Sao Paulo

Class: Genetic information processing. Proteins placed by automatic annotation (unreviewed entries).

Member: ribonucleoside-diphosphate reductase (EC 1.17.4.1). Genes: nrdA (lam_407, U6B3Z2), nrdF (lam_406, U6B5A0)
  a 2'-deoxyribonucleoside 5'-diphosphate + [thioredoxin]-disulfide + H2O = a ribonucleoside 5'-diphosphate + [thioredoxin]-dithiol [RHEA:23252]
